Organism: Tripterygium wilfordii
Source: MapMan bin assignment (PLAZA 5.0)

Genes assigned to this bin (1):
- TWI31G0907

MapMan bin: Photosynthesis > photophosphorylation > chlororespiration > NADH dehydrogenase-like (NDH) complex > subcomplex A > component NdhN
Identifier: 1.1.8.1.2.7
Parent bin: Photosynthesis > photophosphorylation > chlororespiration > NADH dehydrogenase-like (NDH) complex > subcomplex A
